One subsystem of Gut microbiome atlas model msp_0319, a genome-scale metabolic model of unclassified Clostridiales 5 (metagenomic species pangenome msp_0319): 18 reactions.
The model file names no subsystems; reactions are grouped by the subsystem or pathway that their identifiers have in BiGG, VMH, KEGG or MetaCyc, so a group may be only a fragment of its pathway.

- H2O + Chitobiose -> 2 N-Acetyl-D-glucosamine in the cytosol. Hexosaminidase (EC 3.2.1.52), no gene assigned.
- ATP + GLUM -> ADP + D-Glucosamine phosphate in the cytosol. ATP:D-glucosamine phosphotransferase (EC 2.7.1.1, 2.7.1.8), no gene assigned.
- H2O + D-Glucosamine phosphate <-> NH3 + D-fructose-6-phosphate in the cytosol. D-Glucosamine-6-phosphate ketol-isomerase(deaminating) (EC 3.5.99.6), no gene assigned.
- D-Glucosamine1-phosphate <-> D-Glucosamine phosphate in the cytosol. D-Glucosamine 1-phosphate 1,6-phosphomutase (EC 5.4.2.10, 5.4.2.2), no gene assigned.
- CTP + NeuNGc -> PPi + CMP-NeuNGc in the cytosol. CTP:N-acylneuraminate cytidylyltransferase (EC 2.7.7.43), no gene assigned.
- H2O + Phosphoenolpyruvate + N-Acetylmannosamine 6-phosphate -> Phosphate + H+ + N-Acetylneuraminate 9-phosphate in the cytosol. N-Acetylneuraminate 9-phosphate pyruvate-lyase (EC 2.5.1.56, 2.5.1.57), no gene assigned.
- Acetyl-CoA + D-Glucosamine1-phosphate -> CoA + H+ + N-Acetyl-D-glucosamine1-phosphate in the cytosol. Acetyl-CoA:D-glucosamine-1-phosphate N-acetyltransferase (EC 2.3.1.157, 2.3.1.4), no gene assigned.
- UTP + N-Acetyl-D-glucosamine1-phosphate <-> PPi + UDP-N-acetylglucosamine in the cytosol. UTP:N-acetyl-alpha-D-glucosamine-1-phosphate uridylyltransferase (EC 2.7.7.23), no gene assigned.
- UDP-N-acetylglucosamine + Phosphoenolpyruvate <-> Phosphate + H+ + UDP-N-acetylglucosamine enolpyruvate in the cytosol. Phosphoenolpyruvate:UDP-N-acetyl-D-glucosamine (EC 2.5.1.7), no gene assigned.
- NADH + H+ + UDP-N-acetylglucosamine enolpyruvate -> NAD + UDP-MurNAc in the cytosol. UDP-N-acetylmuramate:NADP+ oxidoreductase (EC 1.1.1.158), no gene assigned.
- NADPH + H+ + UDP-N-acetylglucosamine enolpyruvate -> NADP + UDP-MurNAc in the cytosol. UDP-N-acetylmuramate:NADP+ oxidoreductase (EC 1.1.1.158), no gene assigned.
- 2-Oxoglutarate + UDP-L-Ara4N -> L-Glutamate + UDP-L-Ara4O in the cytosol. rxn07474 (EC 2.6.1.-), no gene assigned.
- N-Acetylmuramate + Protein N-pros-phosphohistidine <-> Protein histidine + MurNAc 6-phosphate in the cytosol. Protein-N(pai)-phosphohistidine:sugar N(pai)-phosphotransferase (EC 2.7.1.69), no gene assigned.
- H2O + MurNAc 6-phosphate -> D-Lactate + N-Acetyl-D-glucosamine 6-phosphate in the cytosol. N-acetylmuramate 6-phosphate hydrolase (EC 4.2.1.126), no gene assigned.
- H2O + N-Acetyl-D-glucosamine 6-phosphate -> Acetate + D-Glucosamine phosphate in the cytosol. N-Acetyl-D-glucosamine-6-phosphate amidohydrolase (EC 3.5.1.25), no gene assigned.
- CTP + Neu5Ac -> PPi + CMP-N-acetylneuraminate in the cytosol. CTP:N-acylneuraminate cytidylyltransferase (EC 2.7.7.43), no gene assigned.
- H2O + Phosphoenolpyruvate + N-Acetyl-D-mannosamine -> Phosphate + H+ + Neu5Ac in the cytosol. N-Acetylneuraminate pyruvate-lyase (pyruvate-phosphorylating) (EC 2.5.1.56, 4.1.3.19), no gene assigned.
- Neu5Ac <-> Pyruvate + N-Acetyl-D-mannosamine in the cytosol. N-Acetylneuraminate pyruvate-lyase (EC 4.1.3.3), no gene assigned.

Subsystem: Amino sugar and nucleotide sugar metabolism